Organism: Lacticaseibacillus manihotivorans DSM 13343 = JCM 12514. Proteins placed by automatic annotation (unreviewed entries).

Sub-pathway: S-adenosyl-L-methionine from L-methionine
Step 1 of 1: methionine adenosyltransferase (EC 2.5.1.6). Genes: metK (FD01_GL002055, A0A0R1QJ74)
  L-methionine + ATP + H2O = S-adenosyl-L-methionine + phosphate + diphosphate [RHEA:21080]

Pathway: S-adenosyl-L-methionine biosynthesis (amino-acid biosynthesis) in Lacticaseibacillus manihotivorans DSM 13343 = JCM 12514.
